Carbohydrate-active enzymes of one genome, by CAZy family (locus or protein name [GenBank protein]).
Glycoside Hydrolases (GH) in 62 proteins; GlycosylTransferases (GT) in 45 proteins; Polysaccharide Lyases (PL) in 1 proteins; Carbohydrate Esterases (CE) in 5 proteins; Carbohydrate-Binding Modules (CBM) in 13 proteins

GH1
  CLH64_25485 [AWR57323.1]
  CLH64_25575 [AWR57340.1]
  CLH64_05305 [AWR53620.1]
  CLH64_24145 [AWR57071.1]
  CLH64_02000 [AWR53028.1]
  CLH64_11115 [AWR54699.1]
  CLH64_00460 [AWR52745.1]
  CLH64_24570 [AWR57149.1]
GH2
  CLH64_07165 (LacZ) [AWR53965.1]
GH3
  CLH64_09785 [AWR54458.1]
  CLH64_02040 [AWR53035.1]
GH4
  CLH64_17945 [AWR55932.1]
  CLH64_09110 [AWR54332.1]
  CLH64_17205 [AWR57607.1]
  CLH64_08725 [AWR54261.1]
  CLH64_20215 [AWR56336.1]
  CLH64_06730 [AWR53885.1]
  CLH64_20620 [AWR56410.1]
GH5+CBM35
  CLH64_25480 [AWR57322.1]
GH8
  CLH64_21335 [AWR56540.1]
  CLH64_21295 [AWR56533.1]
GH13
  CLH64_21035 [AWR56487.1]
  CLH64_05975 [AWR53746.1]
  CLH64_17195 (TreC) [AWR55795.1]
  CLH64_02805 [AWR53173.1]
GH18
  CLH64_09280 [AWR54365.1]
GH23
  CLH64_00165 [AWR52688.1]
  CLH64_03430 [AWR53285.1]
  CLH64_18265 [AWR55991.1]
  CLH64_16110 [AWR57595.1]
  CLH64_23800 [AWR57004.1]
GH23+CBM50+CBM50
  CLH64_14855 [AWR55376.1]
GH24
  CLH64_13250 [AWR55079.1]
GH31
  CLH64_11085 [AWR54694.1]
  CLH64_20610 [AWR56408.1]
GH32
  CLH64_12930 [AWR55020.1]
  CLH64_24510 [AWR57655.1]
GH36
  CLH64_19570 [AWR56218.1]
GH37
  CLH64_21405 (TreF) [AWR56554.1]
  CLH64_03440 (TreA) [AWR53287.1]
GH39
  CLH64_02355 [AWR53092.1]
GH42
  CLH64_13730 [AWR55167.1]
GH43
  CLH64_15435 [AWR55478.1]
GH43+CBM91
  CLH64_16850 [AWR55733.1]
  CLH64_23705 [AWR56988.1]
GH53
  CLH64_13735 [AWR55168.1]
GH77
  CLH64_21835 [AWR56637.1]
GH78
  CLH64_05700 [AWR53696.1]
GH102
  CLH64_24935 [AWR57218.1]
GH103
  CLH64_25660 [AWR57357.1]
GH105
  CLH64_02970 [AWR53202.1]
GH108
  CLH64_08500 [AWR54219.1]
GH186
  CLH64_10000 (MdoG) [AWR54499.1]
  CLH64_05395 (MdoD) [AWR53638.1]
GHnc
  CLH64_26835 (fragment) [AWR57769.1]
  CLH64_21045 [AWR56488.1]
  CLH64_09830 [AWR57530.1]
GT2
  CLH64_21275 (BcsA) [AWR56529.1]
  CLH64_20830 [AWR56448.1]
  CLH64_02460 [AWR53111.1]
  CLH64_21325 (BcsA) [AWR56539.1]
  CLH64_09995 [AWR54498.1]
  CLH64_21520 [AWR56575.1]
  CLH64_20905 [AWR56461.1]
  CLH64_20840 [AWR56450.1]
  CLH64_02440 [AWR53107.1]
  CLH64_02450 [AWR53109.1]
  CLH64_02375 [AWR53096.1]
  CLH64_17890 (PgaC) [AWR55922.1]
GT4
  CLH64_02365 [AWR53094.1]
  CLH64_20845 [AWR56451.1]
  CLH64_02385 [AWR53098.1]
  CLH64_20850 [AWR56452.1]
  CLH64_02370 [AWR53095.1]
  CLH64_02445 [AWR53108.1]
  CLH64_02360 [AWR53093.1]
GT5
  CLH64_21780 [AWR56626.1]
GT9
  CLH64_20885 [AWR56457.1]
  CLH64_20855 (RfaQ) [AWR56453.1]
  CLH64_09380 [AWR54385.1]
  CLH64_20865 (fragment) [AWR57632.1]
  CLH64_20880 [AWR56456.1]
GT19
  CLH64_15010 [AWR55397.1]
GT20
  CLH64_02955 [AWR53199.1]
GT26
  CLH64_19080 [AWR56131.1]
GT28
  CLH64_15535 (MurG) [AWR55497.1]
GT30
  CLH64_20835 [AWR56449.1]
GT35
  CLH64_21830 [AWR56636.1]
  CLH64_21785 [AWR56627.1]
GT51
  CLH64_15175 (MrcB) [AWR55429.1]
  CLH64_22740 [AWR56805.1]
  CLH64_00335 [AWR52720.1]
  CLH64_21930 [AWR56654.1]
GT56
  CLH64_19090 [AWR56133.1]
GT73
  CLH64_20875 [AWR56455.1]
GT83
  CLH64_21535 [AWR56578.1]
GT111+GT8
  CLH64_02430 [AWR53105.1]
GT119
  CLH64_15540 [AWR55498.1]
  CLH64_12080 [AWR54862.1]
GT120
  CLH64_19085 [AWR56132.1]
GT121
  CLH64_20870 [AWR57633.1]
PL22
  CLH64_24485 [AWR57133.1]
CE4
  CLH64_06240 [AWR53797.1]
CE4+GH153
  CLH64_17885 (PgaB) [AWR57612.1]
CE8
  CLH64_11435 [AWR54760.1]
CE9
  CLH64_11910 [AWR54838.1]
CE11
  CLH64_15505 (LpxC) [AWR55491.1]
CBM34+GH13
  CLH64_14180 [AWR55252.1]
CBM41+CBM48+GH13
  CLH64_15195 [AWR55432.1]
CBM48+GH13
  CLH64_21770 [AWR56624.1]
  CLH64_21765 [AWR56623.1]
CBM50
  CLH64_24220 [AWR57085.1]
  CLH64_25305 [AWR57289.1]
  CLH64_03060 [AWR53220.1]
  CLH64_06515 [AWR53846.1]

Name of this entry: Klebsiella pneumoniae CCUG 70742.